Lipopolysaccharide biosynthesis in Sphingobacterium yanglingense

Class: Bacterial outer membrane biogenesis. Proteins placed by automatic annotation (unreviewed entries).

Member: 3-deoxy-8-phosphooctulonate synthase (EC 2.5.1.55). Genes: CLV99_2632 (A0A4R6WMG1)
  D-arabinose 5-phosphate + phosphoenolpyruvate + H2O = 3-deoxy-alpha-D-manno-2-octulosonate-8-phosphate + phosphate [RHEA:14053]
